# Escherichia coli CFSAN027343

Carbohydrate-active enzymes of this genome, by CAZy family (locus or protein name [GenBank protein]).
Taxonomy ID: 562
Lineage: cellular organisms; Bacteria; Pseudomonadati; Pseudomonadota; Gammaproteobacteria; Enterobacterales; Enterobacteriaceae; Escherichia
Glycoside Hydrolases (GH) in 57 proteins; GlycosylTransferases (GT) in 44 proteins; Carbohydrate Esterases (CE) in 5 proteins; Carbohydrate-Binding Modules (CBM) in 10 proteins

GH1 (4): EKI57_03290 [QBO48985.1]; EKI57_16980 [QBO51462.1]; EKI57_12515 [QBO50640.1]; EKI57_11390 [QBO50438.1]
GH2 (3): EKI57_04065 (UidA) [QBO49117.1]; EKI57_13495 (EbgA) [QBO50818.1]; EKI57_23090 [QBO52537.1]
GH3 (2): EKI57_07490 (BglX) [QBO49722.1]; EKI57_28995 (NagZ) [QBO53592.1]
GH4 (2): EKI57_04670 [QBO49226.1]; EKI57_19095 (MelA) [QBO51829.1]
GH8 (1): EKI57_15785 (BcsZ) [QBO51243.1]
GH13 (3): EKI57_06265 (AmyA) [QBO49518.1]; EKI57_16685 (MalS) [QBO51407.1]; EKI57_20040 (TreC) [QBO51997.1]
GH23 (4): EKI57_00255 (EmtA) [QBO48461.1]; EKI57_12915 (MltC) [QBO53821.1]; EKI57_10395 (MltF) [QBO50263.1]; EKI57_21040 (SltY) [QBO52174.1]
GH23+CBM50+CBM50 (1): EKI57_22170 (MltD) [QBO52374.1]
GH24 (13): EKI57_08195 [QBO49850.1]; EKI57_01675 [QBO48701.1]; EKI57_00760 [QBO48543.1]; EKI57_03000 [QBO48932.1]; EKI57_02015 [QBO48758.1]; EKI57_24195 [QBO52737.1]; EKI57_27695 [QBO53371.1]; EKI57_29430 [QBO53670.1]; EKI57_10890 [QBO50347.1]; EKI57_25675 [QBO53000.1]; EKI57_27115 [QBO53266.1]; EKI57_05335 [QBO49349.1]; EKI57_03555 [QBO49030.1]
GH25 (1): EKI57_07325 [QBO49692.1]
GH31 (2): EKI57_17800 (YihQ) [QBO51602.1]; EKI57_16220 (YicI) [QBO51320.1]
GH32 (1): EKI57_09435 [QBO50084.1]
GH37 (2): EKI57_00275 [QBO48465.1]; EKI57_15725 (TreF) [QBO51231.1]
GH38 (2): EKI57_05650 [QBO49406.1]; EKI57_25245 (MngB) [QBO52926.1]
GH65 (1): EKI57_01350 (YcjT) [QBO48639.1]
GH73 (1): EKI57_28865 (FlgJ) [QBO53566.1]
GH77 (1): EKI57_15185 (MalQ) [QBO51130.1]
GH102 (1): EKI57_11930 (MltA) [QBO50542.1]
GH103 (1): EKI57_11315 (MltB) [QBO50423.1]
GH104 (1): EKI57_09090 [QBO50022.1]
GH186 (2): EKI57_28705 (MdoG) [QBO53943.1]; EKI57_02400 [QBO48831.1]
GHnc (4): EKI57_19255 (EtgA) [QBO53864.1]; EKI57_16690 [QBO51408.1]; EKI57_12170 [QBO50583.1]; EKI57_28945 (YceG) [QBO53582.1]
GT1 (1): EKI57_28400 [QBO53487.1]
GT2 (8): EKI57_06995 [QBO49633.1]; EKI57_07095 (WcaE) [QBO49652.1]; EKI57_07115 (WcaA) [QBO49656.1]; EKI57_08520 (ArnC) [QBO49911.1]; EKI57_23170 [QBO52551.1]; EKI57_28710 (MdoH) [QBO53536.1]; EKI57_15795 (BcsA) [QBO51245.1]; EKI57_16415 (WaaH) [QBO51358.1]
GT2+GT25 (1): EKI57_22420 [QBO52415.1]
GT4 (6): EKI57_07040 (WcaL) [QBO49642.1]; EKI57_06975 [QBO49630.1]; EKI57_07070 (WcaI) [QBO49648.1]; EKI57_16350 [QBO51345.1]; EKI57_29765 [QBO53974.1]; EKI57_16375 [QBO51350.1]
GT5 (1): EKI57_15260 (GlgA) [QBO51143.1]
GT8 (2): EKI57_16360 (WaaO) [QBO51347.1]; EKI57_16370 [QBO51349.1]
GT9 (3): EKI57_16345 (RfaQ) [QBO51344.1]; EKI57_16385 (RfaC) [QBO51352.1]; EKI57_16390 (RfaF) [QBO51353.1]
GT19 (1): EKI57_22020 (LpxB) [QBO52351.1]
GT20 (1): EKI57_05855 (OtsA) [QBO49444.1]
GT26 (1): EKI57_17365 (RffM) [QBO51530.1]
GT28 (1): EKI57_21555 (MurG) [QBO52266.1]
GT30 (1): EKI57_16340 [QBO51343.1]
GT35 (2): EKI57_15255 [QBO51142.1]; EKI57_15190 (MalP) [QBO51131.1]
GT44 (2): EKI57_29600 (ToxB) [QBO53950.1]; EKI57_19410 (Efa1) [QBO51886.1]
GT51 (4): EKI57_10200 (PbpC) [QBO50225.1]; EKI57_21850 (MrcB) [QBO52319.1]; EKI57_14185 (MtgA) [QBO50945.1]; EKI57_15085 (MrcA) [QBO51110.1]
GT56 (1): EKI57_17355 (RffT) [QBO51528.1]
GT83 (1): EKI57_08535 (ArnT) [QBO49914.1]
GT119 (2): EKI57_24770 (MrdB) [QBO52847.1]; EKI57_21550 (FtsW) [QBO52265.1]
GT120 (1): EKI57_17360 (WzyE) [QBO51529.1]
GT121 (1): EKI57_16380 (RfaL) [QBO51351.1]
GTnc (2): EKI57_07105 (WcaC) [QBO49654.1]; EKI57_19425 (NleB) [QBO51888.1]
CE8 (1): EKI57_25450 [QBO52958.1]
CE9 (2): EKI57_13805 (NagA) [QBO50873.1]; EKI57_24975 (NagA) [QBO52879.1]
CE11 (1): EKI57_21585 (LpxC) [QBO52272.1]
CEnc (1): EKI57_20555 [QBO52085.1]
CBM34+GH13 (2): EKI57_05600 [QBO49397.1]; EKI57_23360 (MalZ) [QBO52583.1]
CBM48+GH13 (2): EKI57_15270 (GlgX) [QBO51145.1]; EKI57_15275 (GlgB) [QBO51146.1]
CBM50 (4): EKI57_05660 (MepM) [QBO49408.1]; EKI57_12330 [QBO50606.1]; EKI57_11145 (KbP) [QBO50393.1]; EKI57_11560 (NlpD) [QBO50471.1]
CBM69 (1): EKI57_05630 [QBO49402.1]